MapMan bin: Protein biosynthesis > mRNA quality control > Exon Junction complex (EJC) > peripheral components > component PYM
Species: Sequoiadendron giganteum
Database: MapMan bin assignment (PLAZA 5.0)
Identifier: 17.3.1.2.3
Parent bin: Protein biosynthesis > mRNA quality control > Exon Junction complex (EJC) > peripheral components

Genes assigned to this bin (2):
- SEGI_10500
- SEGI_00858
